Cysteine biosynthesis in Syntrophus aciditrophicus SB

Genome GCF_000013405.1 (Thermodesulfobacteriota); 2 of 8 orthologous groups present.

- CysE, Serine acetyltransferase (COG1045; EC 2.3.1.30): SYN_RS11785 (WP_011418386.1, 318 aa)
- CysK, Cysteine synthase (COG0031; EC 2.5.1.47): SYN_RS01375 (WP_011416196.1, 769 aa), SYN_RS09475 (WP_011417885.1, 295 aa), SYN_RS11770 (WP_041585696.1, 319 aa)
Not found in this genome: CysN (COG2895), MET3 (COG2046), CysC (COG0529), CysH (COG0175), CysJ (COG0369), CysI (COG0155)
